RNA polymerase - Ectopseudomonas alcaliphila
KEGG pathway pall03020
Organism: Ectopseudomonas alcaliphila (Prokaryotes > Bacteria > other Gammaproteobacteria > Ectopseudomonas)
Derived from the reference map by orthology, which does not show that the pathway is active here.
Class: Genetic Information Processing > Transcription

[Genes]
- UYA_20835: DNA-directed RNA polymerase subunit beta [K03043; EC 2.7.7.6]
- UYA_20830: DNA-directed RNA polymerase subunit beta' [K03046; EC 2.7.7.6]
- UYA_20675: DNA-directed RNA polymerase subunit alpha [K03040; EC 2.7.7.6]
- UYA_23525: DNA-directed RNA polymerase subunit omega [K03060; EC 2.7.7.6]
